Organism: Streptococcus infantis ATCC 700779. Proteins placed by automatic annotation (unreviewed entries).

Sub-pathway: L-tryptophan from chorismate
Step 1 of 5: anthranilate synthase (EC 4.1.3.27). Genes: trpE (HMPREF9423_1343, E8K0X8)
  chorismate + L-glutamine = anthranilate + pyruvate + L-glutamate + H(+) [RHEA:21732]
Step 2 of 5: anthranilate phosphoribosyltransferase (EC 2.4.2.18). Genes: trpD (HMPREF9423_1341, E8K0X6)
  N-(5-phospho-beta-D-ribosyl)anthranilate + diphosphate = 5-phospho-alpha-D-ribose 1-diphosphate + anthranilate [RHEA:11768]
Step 3 of 5: phosphoribosylanthranilate isomerase (EC 5.3.1.24). Genes: trpF (HMPREF9423_1339, E8K0X4)
  N-(5-phospho-beta-D-ribosyl)anthranilate = 1-(2-carboxyphenylamino)-1-deoxy-D-ribulose 5-phosphate [RHEA:21540]
Step 4 of 5: indole-3-glycerol-phosphate synthase (EC 4.1.1.48). Genes: trpC (HMPREF9423_1340, E8K0X5)
  1-(2-carboxyphenylamino)-1-deoxy-D-ribulose 5-phosphate + H(+) = (1S,2R)-1-C-(indol-3-yl)glycerol 3-phosphate + CO2 + H2O [RHEA:23476]
Step 5 of 5: tryptophan synthase (EC 4.2.1.20). Genes: trpB (HMPREF9423_1344, E8K0X9), trpA (HMPREF9423_1337, E8K1J6), trpB (HMPREF9423_1338, E8K1J7)
  (1S,2R)-1-C-(indol-3-yl)glycerol 3-phosphate + L-serine = D-glyceraldehyde 3-phosphate + L-tryptophan + H2O [RHEA:10532]

Pathway: L-tryptophan biosynthesis (amino-acid biosynthesis) in Streptococcus infantis ATCC 700779.
